L-arginine biosynthesis in Mannheimia granulomatis

Class: Amino-acid biosynthesis. Proteins placed by automatic annotation (unreviewed entries).

Sub-pathway: N(2)-acetyl-L-ornithine from L-glutamate
Step 1 of 4: amino-acid N-acetyltransferase (EC 2.3.1.1). Genes: argA (AK33_07235, A0A011MHG6)
  L-glutamate + acetyl-CoA = N-acetyl-L-glutamate + CoA + H(+) [RHEA:24292]
Step 2 of 4: acetylglutamate kinase (EC 2.7.2.8). Genes: argB (AK33_05205, A0A011LZF5)
  N-acetyl-L-glutamate + ATP = N-acetyl-L-glutamyl 5-phosphate + ADP [RHEA:14629]
Step 3 of 4: N-acetyl-gamma-glutamyl-phosphate reductase (EC 1.2.1.38). Genes: argC (AK33_05200, A0A011NDJ9)
  N-acetyl-L-glutamate 5-semialdehyde + phosphate + NADP(+) = N-acetyl-L-glutamyl 5-phosphate + NADPH + H(+) [RHEA:21588]
Step 4 of 4: acetylornithine transaminase (EC 2.6.1.11). Genes: argD (AK33_05210, A0A011P8B7)
  N(2)-acetyl-L-ornithine + 2-oxoglutarate = N-acetyl-L-glutamate 5-semialdehyde + L-glutamate [RHEA:18049]

Sub-pathway: carbamoyl phosphate from bicarbonate
Step 1 of 1: carbamoyl-phosphate synthase (glutamine-hydrolyzing) (EC 6.3.5.5). Genes: carA (AK33_08305, A0A011LY19)
  hydrogencarbonate + L-glutamine + 2 ATP + H2O = carbamoyl phosphate + L-glutamate + 2 ADP + phosphate + 2 H(+) [RHEA:18633]
  L-glutamine + H2O = L-glutamate + NH4(+) [RHEA:15889]
Step 1 of 1: carbamoyl-phosphate synthase (glutamine-hydrolyzing) (EC 6.3.5.5); carbamoyl-phosphate synthase (ammonia) (EC 6.3.4.16). Genes: carB (AK33_08310, A0A011P6L6)
  hydrogencarbonate + L-glutamine + 2 ATP + H2O = carbamoyl phosphate + L-glutamate + 2 ADP + phosphate + 2 H(+) [RHEA:18633]
  hydrogencarbonate + NH4(+) + 2 ATP = carbamoyl phosphate + 2 ADP + phosphate + 2 H(+) [RHEA:18029]

Sub-pathway: L-arginine from L-ornithine and carbamoyl phosphate
Step 2 of 3: argininosuccinate synthase (EC 6.3.4.5). Genes: argG (AK33_09350, A0A011P5L4)
  L-citrulline + L-aspartate + ATP = 2-(N(omega)-L-arginino)succinate + AMP + diphosphate + H(+) [RHEA:10932]

Not placed at a step:
Other members. Genes: argR (AK33_01715, A0A011P9Y9)
